# Chloroalkane and chloroalkene degradation - Paenibacillus psychroresistens
KEGG pathway ppsc00625
Organism: Paenibacillus psychroresistens (Prokaryotes > Bacteria > Bacilli > Paenibacillus)
Derived from the reference map by orthology, which does not show that the pathway is active here.
Class: Metabolism > Xenobiotics biodegradation and metabolism

## Reactions
Formaldehyde => Formate. Formaldehyde + NAD+ + H2O <=> Formate + NADH + H+ (R00604, EC 1.2.1.46). Catalysed by glutathione-independent formaldehyde dehydrogenase: fdhA (EHS13_06710).
1,2-Dichloroethane => 2-Chloroethanol. 1,2-Dichloroethane + H2O <=> 2-Chloroethanol + Hydrochloric acid (R05284, EC 3.8.1.5). Catalysed by haloalkane dehalogenase: EHS13_21950.
Chloroacetaldehyde => Chloroacetic acid. Chloroacetaldehyde + NAD+ + H2O <=> Chloroacetic acid + NADH + H+ (R05286, EC 1.2.1.3). Catalysed by aldehyde dehydrogenase (NAD+): EHS13_23685, EHS13_23695.
Chloroacetic acid => Glycolate. Chloroacetic acid + H2O <=> Glycolate + Hydrochloric acid (R05287, EC 3.8.1.2). Catalysed by 2-haloacid dehalogenase: EHS13_23370, EHS13_26595, EHS13_34105.
trans-1,3-Dichloropropene => trans-3-Chloro-2-propene-1-ol. trans-1,3-Dichloropropene + H2O <=> trans-3-Chloro-2-propene-1-ol + Hydrochloric acid (R05367, EC 3.8.1.5). Catalysed by haloalkane dehalogenase: EHS13_21950.
trans-3-Chloro-2-propene-1-ol => trans-3-Chloroallyl aldehyde. trans-3-Chloro-2-propene-1-ol + NAD+ <=> trans-3-Chloroallyl aldehyde + NADH + H+ (R05233, EC 1.1.1.1). Catalysed by S-(hydroxymethyl)glutathione dehydrogenase / alcohol dehydrogenase: EHS13_30660; acetaldehyde dehydrogenase / alcohol dehydrogenase: EHS13_29470.
trans-3-Chloroallyl aldehyde => trans-3-Chloroacrylic acid. trans-3-Chloroallyl aldehyde + H2O <=> trans-3-Chloroacrylic acid + 2 H+ (R05237, EC 1.2.1.3). Catalysed by aldehyde dehydrogenase (NAD+): EHS13_23685, EHS13_23695.
cis-1,3-Dichloropropene => cis-3-Chloro-2-propene-1-ol. cis-1,3-Dichloropropene + H2O <=> cis-3-Chloro-2-propene-1-ol + Hydrochloric acid (R05368, EC 3.8.1.5). Catalysed by haloalkane dehalogenase: EHS13_21950.
cis-3-Chloro-2-propene-1-ol => cis-3-Chloroallyl aldehyde. cis-3-Chloro-2-propene-1-ol + NAD+ <=> cis-3-Chloroallyl aldehyde + NADH + H+ (R05234, EC 1.1.1.1). Catalysed by S-(hydroxymethyl)glutathione dehydrogenase / alcohol dehydrogenase: EHS13_30660; acetaldehyde dehydrogenase / alcohol dehydrogenase: EHS13_29470.
cis-3-Chloroallyl aldehyde => cis-3-Chloroacrylic acid. cis-3-Chloroallyl aldehyde + H2O <=> cis-3-Chloroacrylic acid + 2 H+ (R05238, EC 1.2.1.3). Catalysed by aldehyde dehydrogenase (NAD+): EHS13_23685, EHS13_23695.
